Streptomycin biosynthesis - Qipengyuania gelatinilytica
KEGG pathway qge00521
Organism: Qipengyuania gelatinilytica (Prokaryotes > Bacteria > Alphaproteobacteria > Qipengyuania)
Genes are placed on KEGG's reference pathway by orthology. The organism may not use every step.
Class: Metabolism > Biosynthesis of other secondary metabolites

## dTDP-L-Rha biosynthesis, Glc-1P => dTDP-L-Rha (module M00793, complete in this genome)
1) D-Glucose 1-phosphate => dTDP-glucose. dTTP + D-Glucose 1-phosphate <=> Diphosphate + dTDP-glucose (R02328, EC 2.7.7.24). Catalysed by glucose-1-phosphate thymidylyltransferase: rfbA (K3136_13555).
2) dTDP-glucose => dTDP-4-oxo-6-deoxy-D-glucose. dTDP-glucose <=> dTDP-4-oxo-6-deoxy-D-glucose + H2O (R06513, EC 4.2.1.46). Catalysed by dTDP-glucose 4,6-dehydratase: rfbB (K3136_13570), K3136_03175.
3) dTDP-4-oxo-6-deoxy-D-glucose <=> dTDP-4-dehydro-beta-L-rhamnose (R06514, EC 5.1.3.13). Catalysed by dTDP-4-dehydrorhamnose 3,5-epimerase: rfbC (K3136_13560).
4) dTDP-4-dehydro-beta-L-rhamnose => dTDP-L-rhamnose. dTDP-L-rhamnose + NADP+ <=> dTDP-4-dehydro-beta-L-rhamnose + NADPH + H+ (R02777, EC 1.1.1.133). Catalysed by dTDP-4-dehydrorhamnose reductase: rfbD (K3136_13565).

## Further reactions
* 1D-myo-Inositol 3-phosphate => myo-Inositol. 1D-myo-Inositol 3-phosphate + H2O <=> myo-Inositol + Orthophosphate (R01187, EC 3.1.3.25). Catalysed by myo-inositol-1(or 4)-monophosphatase: K3136_13845, K3136_08975.
* D-Glucose => D-Glucose 6-phosphate. ATP + D-Glucose <=> ADP + D-Glucose 6-phosphate (R00299, EC 2.7.1.2). Catalysed by glucokinase: glk (K3136_11420).

## Modules complete in this genome
* dTDP-L-Rha biosynthesis, Glc-1P => dTDP-L-Rha (M00793)
